Organism: Vitis vinifera
Source: GrapeCyc enzyme list, placed on PMN pathways by enzyme name (computationally predicted pathway/genome database)

Reactions in order:
1. a long-chain fatty acyl-[acyl-carrier protein] + malonyl-CoA + a reduced two electron carrier + H+ => a terminal olefin + 2 CO2 + a soluble [acyl-carrier protein] + coenzyme A + an oxidized electron carrier (EC 2.3.1)
   enzyme: fatty-acyl-[acp] elongase/decarboxylase, encoded by Vitvi14g02737, Vitvi06g00163

Genes (2): Vitvi14g02737, Vitvi06g00163

This is the pathway terminal olefins biosynthesis II

Identifier: PWY-7029
Synonyms: 1-alkenes biosynthesis II
Pathway class: Alkene Biosynthesis
Evidence in the reference record: computational

Summary (from the reference record of this pathway):
General Background Organisms produce hydrocarbons of different types by different mechanisms. Several mechanisms have been described for the production of hydrocarbons from fatty acids or their intermediates, including synthesis of alkanes from fatty aldehydes by decarbonylation (see alkane biosynthesis I and alkane biosynthesis II), synthesis of long-chain olefins by head-to head condensation of fatty acids (see for example hentriaconta-3,6,9,12,15,19,22,25,28-nonaene biosynthesis), and production of alkenes from fatty acids by decarboxylation (see terminal olefins biosynthesis I and terminal olefins biosynthesis II). 1-Alkenes are acyclic hydrocarbons with a single carbon-carbon double bond at the very end of the molecule. Terminal olefins are similar, but may contain additional double bonds throughout the molecule. They are natural products that have important industrial applications as both fuels and chemicals. 1-Alkenes have been reported to occur in both prokaryotes eukaryotes, and are produced by several mechanisms. One such mechanism is the decarbonylation of unsaturated fatty aldehydes [PMID 17731762, 3343228]. However, in some cases the alkenes are synthesized by decarboxylation of free fatty acids. Examples are 1-pentadecene in beetles of the genus Tribolium, 1-heptadecene and related higher unsaturated polyenes in plants such as Carthamus tinctorius [PMID 2583180, 3816783], and C23-C33 dienes and trienes in the green microalga Botryococcus braunii BOT88-2. About This Pathway The locations of double bonds and the stereochemistry of the n-alkadienes produced by the green algae Botryococcus braunii BOT88-2 resemble that of oleate, suggesting that oleate is the direct precursor of the n-alkadienes. Oleate is first extended by successive addition of C2 units derived from malonyl Co-A. Once the appropriate chain length is attained, the compound is decarboxylated and released from the complex. This system that has been named the elongation-decarboxylation mechanism. An isomerization system in Botryococcus braunii converts oleate to elaidate, resulting in production of both cis and trans dienes [PMID 12405558]. The cyanobacterium Synechococcus sp. PCC 7002 produces several terminal olefins [PMID 17731762], the major ones being 1-nonadecene and 1,14-nonadecadiene, although 1-octadecene and an unspecified form of octadecadiene are also formed [PMID 21531827]. These terminal olefins are produced from fatty-acyl-[acp] molecules that are one carbon shorter than the olefins in the same elongation-decarboxylation process that has been described in Botryococcus braunii. In Synechococcus sp. PCC 7002 this transformation is catalyzed by a single large polyketide synthase (PKS) that is encoded by the ols gene [PMID 21531827]. The synthase, which includes eight domains, catalyzes the transfer of the activated fatty acyl from a free carrier protein to an internal acyl-carrier protein module. Once loaded, a central extension module adds two carbons from malonyl-coenzyme A to the acyl-substrate (the third carbon is released as a CO2 molecule) and reduces the β-keto group to a β-hydroxyl. The β-hydroxyl group is activated via sulfation, and subsequently dehydrated, decarboxylated, and finally cleaved off as a terminal olefin [PMID 21531827].
